RNA biosynthesis > RNA polymerase II-dependent transcription > transcription co-activation > MEDIATOR complex > tail module > component MED14
Oryza sativa Kitaake, MapMan bin assignment (PLAZA 5.0)

Identifier: 15.3.4.4.3.4
Parent bin: RNA biosynthesis > RNA polymerase II-dependent transcription > transcription co-activation > MEDIATOR complex > tail module

Genes assigned to this bin (2):
- OsKitaake08g117000
- OsKitaake09g034666
